Gemmobacter-aquarius (paromita98/RECONSTRUCTION-OF-GENOME-SCALE-METABOLIC-MODEL): atrazine degradation I (aerobic)
Organism: Paragemmobacter aquarius
5 reactions and 1 gene.

1. Atrazine chlorohydrolase (rxn06933_c0), EC 3.8.1.8
   H2O + Atrazine ⇌ H+ + Cl- + Hydroxyatrazine  (cytosol)

2. 4-(ethylamino)-2-hydroxy-6-(isopropylamino)-1,3,5-triazine ethylaminohydrolase (rxn07177_c0), EC 3.5.4.43
   H2O + 2-Chloro-4-hydroxy-6-amino-1,3,5-triazine ⇌ H+ + Cl- + Ammelide  (cytosol)
   Genes: NZ_CP028918_1_2508461_2507178

3. N-isopropylammelide isopropylaminohydrolase (rxn04776_c0), EC 3.5.4.42
   H2O + H+ + Ammelide ⇌ NH3 + Cyanuric acid  (cytosol)

4. N-Isopropylammelide isopropylaminohydrolase (rxn03846_c0), EC 3.5.4.42
   H2O + H+ + N-Isopropylammelide ⇌ Cyanuric acid + 2-Propanamine  (cytosol)

5. 4-(Ethylamino)-2-hydroxy-6-(isopropylamino)-1,3,5-triazine ethylaminohydrolase (rxn03845_c0), EC 3.5.4.43
   H2O + H+ + Hydroxyatrazine ⇌ Ethylamine + N-Isopropylammelide  (cytosol)
   Genes: NZ_CP028918_1_2508461_2507178